Alanine, aspartate and glutamate metabolism - Treponema vincentii
KEGG pathway trz00250
Organism: Treponema vincentii (Prokaryotes > Bacteria > Spirochaetota > Treponema)
Derived from the reference map by orthology, which does not show that the pathway is active here.
Class: Metabolism > Amino acid metabolism

Reactions
- L-Glutamate <=> Ammonia + 2-Oxoglutarate. L-Glutamate + NAD+ + H2O <=> 2-Oxoglutarate + Ammonia + NADH + H+ (R00243, EC 1.4.1.2). Catalysed by glutamate dehydrogenase: GWP43_04345.
- L-Glutamate <=> Ammonia + 2-Oxoglutarate. L-Glutamate + NADP+ + H2O <=> 2-Oxoglutarate + Ammonia + NADPH + H+ (R00248, EC 1.4.1.13). Catalysed by glutamate synthase (NADPH) small chain: gltA (GWP43_01870).
- L-Glutamine + 2-Oxoglutarate => L-Glutamate. 2 L-Glutamate + NADP+ <=> L-Glutamine + 2-Oxoglutarate + NADPH + H+ (R00114, EC 1.4.1.13). Catalysed by glutamate synthase (NADPH) small chain: gltA.
- L-Aspartate => L-Asparagine. ATP + L-Aspartate + Ammonia <=> AMP + Diphosphate + L-Asparagine (R00483, EC 6.3.1.1). Catalysed by aspartate--ammonia ligase: GWP43_10345.
- L-Aspartate => N-Carbamoyl-L-aspartate. Carbamoyl phosphate + L-Aspartate <=> Orthophosphate + N-Carbamoyl-L-aspartate (R01397, EC 2.1.3.2). Catalysed by aspartate carbamoyltransferase catalytic subunit: pyrB (GWP43_10565); aspartate carbamoyltransferase regulatory subunit: GWP43_10560.
